# Ascorbate and aldarate metabolism - Oceanispirochaeta crateris
KEGG pathway ock00053
Organism: Oceanispirochaeta crateris (Prokaryotes > Bacteria > Spirochaetota > Oceanispirochaeta)
The steps and any description are KEGG's general ones. This genome's genes are matched to them by orthology.
Class: Metabolism > Carbohydrate metabolism

[Reactions]
- D-Glucuronate <=> L-Gulonate. L-Gulonate + NADP+ <=> D-Glucuronate + NADPH + H+ (R01481, EC 1.1.1.2). Catalysed by alcohol dehydrogenase (NADP+): EXM22_01250.
- UDP-glucuronate <=> UDP-D-galacturonate (R01385, EC 5.1.3.6). Catalysed by UDP-glucuronate 4-epimerase: EXM22_11810.

[Modules complete in this genome]
- UDP-GlcA/GalA biosynthesis, UDP-Glc => UDP-GlcA => UDP-GalA (M00999)
